L-tyrosine biosynthesis in Parahaemophilus pittmaniae

Class: Amino-acid biosynthesis. Proteins placed by automatic annotation (unreviewed entries).

Sub-pathway: (4-hydroxyphenyl)pyruvate from prephenate (NAD(+) route)
Step 1 of 1: prephenate dehydrogenase (EC 1.3.1.12); chorismate mutase (EC 5.4.99.5). Genes: tyrA (NCTC13335_01677, A0A377IZT6)
  prephenate + NAD(+) = 3-(4-hydroxyphenyl)pyruvate + CO2 + NADH [RHEA:13869]
  chorismate = prephenate [RHEA:13897]
